AGORA2 Bifidobacterium thermophilum RBL67: Glycerophospholipid metabolism
Organism: Bifidobacterium thermophilum RBL67
113 reactions and 14 genes.

reaction | equation | compartment | EC | gene rule | PMID
ACOAAGPAT140: myristoyl-1-acylglycerol-3-phosphate O-acyltransferase | 1-tetradecanoyl-sn-glycerol 3-phosphate + Tetradecanoyl-CoA (n-C14:0CoA) → CoA + 1,2-ditetradecanoyl-sn-glycerol 3-phosphate | cytosol | 2.3.1.51 | g.31452.CDS.999 or g.31452.CDS.880 | -
DASYN140: CDP-diacylglycerol synthetase (n-C14:0) | CTP + H+ + 1,2-ditetradecanoyl-sn-glycerol 3-phosphate → CDP-1,2-ditetradecanoylglycerol + Diphosphate | cytosol | 2.7.7.41 | g.31452.CDS.1805 | -
PGSA140: Phosphatidylglycerol synthase (n-C14:0) | CDP-1,2-ditetradecanoylglycerol + Glycerol 3-phosphate → CMP + H+ + Phosphatidylglycerophosphate (ditetradecanoyl, n-C14:0) | cytosol | 2.7.8.5 | g.31452.CDS.1510 or g.31452.CDS.1182 or g.31452.CDS.527 | -
ACOAAGPAT160: palmitoyl-1-acylglycerol-3-phosphate O-acyltransferase | 1-hexadecanoyl-sn-glycerol 3-phosphate + Palmitoyl-CoA (n-C16:0CoA) → CoA + 1,2-dihexadecanoyl-sn-glycerol 3-phosphate | cytosol | 2.3.1.51 | g.31452.CDS.999 or g.31452.CDS.880 | -
DASYN160: CDP-diacylglycerol synthetase (n-C16:0) | CTP + H+ + 1,2-dihexadecanoyl-sn-glycerol 3-phosphate → CDP-1,2-dihexadecanoylglycerol + Diphosphate | cytosol | 2.7.7.41 | g.31452.CDS.1805 | -
PGSA160: Phosphatidylglycerol synthase (n-C16:0) | CDP-1,2-dihexadecanoylglycerol + Glycerol 3-phosphate → CMP + H+ + Phosphatidylglycerophosphate (dihexadecanoyl, n-C16:0) | cytosol | 2.7.8.5 | g.31452.CDS.527 or g.31452.CDS.1510 or g.31452.CDS.1182 | -
ACOAAGPATAI15: anteisopentadecanoyl-1-acylglycerol-3-phosphate O-acyltransferase | 1-anteisopentadecanoyl-sn-glycerol 3-phosphate (12-methyl-tetradecanoyl, anteiso-C15) + fa4coa,Anteiso-C15:0 CoA Anteisopentadecanoyl-CoA → CoA + H+ + 1,2-dianteisopentadecanoyl-sn-glycerol 3-phosphate (12-methyl-tetradecanoyl, anteiso-C15) | cytosol | 2.3.1.51 | g.31452.CDS.999 or g.31452.CDS.880 | -
DASYNAI15: anteisopentadecanoyl-phosphatidate cytidylyltransferase | CTP + H+ + 1,2-dianteisopentadecanoyl-sn-glycerol 3-phosphate (12-methyl-tetradecanoyl, anteiso-C15) → CDP-1,2-dianteisopentadecanoylglycerol (12-methyl-tetradecanoyl, anteiso-C15) + Diphosphate | cytosol | 2.7.7.41 | g.31452.CDS.1805 | -
PGSAAI15: anteisopentadecanoyl-CDPdiacylglycerolsn-glycerol-3-phosphate 3-phosphatidyltransferase | CDP-1,2-dianteisopentadecanoylglycerol (12-methyl-tetradecanoyl, anteiso-C15) + Glycerol 3-phosphate → CMP + H+ + Phosphatidylglycerophosphate (12-methyl-tetradecanoyl, anteiso-C15) | cytosol | 2.7.8.5 | g.31452.CDS.527 or g.31452.CDS.1182 or g.31452.CDS.1510 | -
ACOAAGPATI14: isotetradecanoyl-1-acylglycerol-3-phosphate O-acyltransferase | 1-isotetradecanoyl-sn-glycerol 3-phosphate (12-methyl-tridecanoyl, iso-C14) + fa1coa,Iso-C14:0 CoA Isotetradecanoyl-CoA → CoA + H+ + 1,2-diisotetradecanoyl-sn-glycerol 3-phosphate (12-methyl-tridecanoyl, iso-C14) | cytosol | 2.3.1.51 | g.31452.CDS.880 or g.31452.CDS.999 | -
DASYNI14: isotetradecanoyl-phosphatidate cytidylyltransferase | CTP + H+ + 1,2-diisotetradecanoyl-sn-glycerol 3-phosphate (12-methyl-tridecanoyl, iso-C14) → CDP-1,2-diisotetradecanoylglycerol (12-methyl-tridecanoyl, iso-C14) + Diphosphate | cytosol | 2.7.7.41 | g.31452.CDS.1805 | -
PGSAI14: isotetradecanoyl-CDPdiacylglycerolsn-glycerol-3-phosphate 3-phosphatidyltransferase | CDP-1,2-diisotetradecanoylglycerol (12-methyl-tridecanoyl, iso-C14) + Glycerol 3-phosphate → CMP + H+ + Phosphatidylglycerophosphate (12-methyltridecanoyl, iso-C14) | cytosol | 2.7.8.5 | g.31452.CDS.1182 or g.31452.CDS.1510 or g.31452.CDS.527 | -
ACOAAGPATI15: isopentadecanoyl-1-acylglycerol-3-phosphate O-acyltransferase | 1-isopentadecanoyl-sn-glycerol 3-phosphate (13-methyl-tetradecanoyl, iso-C15) + fa3coa,Iso-C15:0 CoA Isopentadecanoyl-CoA → CoA + H+ + 1,2-diisopentadecanoyl-sn-glycerol 3-phosphate (13-methyl-tetradecanoyl, iso-C15) | cytosol | 2.3.1.51 | g.31452.CDS.999 or g.31452.CDS.880 | -
DASYNI15: isopentadecanoyl-phosphatidate cytidylyltransferase | CTP + H+ + 1,2-diisopentadecanoyl-sn-glycerol 3-phosphate (13-methyl-tetradecanoyl, iso-C15) → CDP-1,2-diisopentadecanoylglycerol (13-methyl-tetradecanoyl, iso-C15) + Diphosphate | cytosol | 2.7.7.41 | g.31452.CDS.1805 | -
PGSAI15: isopentadecanoyl-CDPdiacylglycerolsn-glycerol-3-phosphate 3-phosphatidyltransferase | CDP-1,2-diisopentadecanoylglycerol (13-methyl-tetradecanoyl, iso-C15) + Glycerol 3-phosphate → CMP + H+ + Phosphatidylglycerophosphate (13-methyltetradecanoyl, iso-C15) | cytosol | 2.7.8.5 | g.31452.CDS.527 or g.31452.CDS.1182 or g.31452.CDS.1510 | -
ACOAAGPATI16: isohexadecanoyl-1-acylglycerol-3-phosphate O-acyltransferase | 1-isohexadecanoyl-sn-glycerol 3-phosphate (14-methyl-pentadecanoyl, iso-C16) + fa6coa,Iso-C16:0 CoA Isohexadecanoyl-CoA → CoA + H+ + 1,2-diisohexadecanoyl-sn-glycerol 3-phosphate (14-methyl-pentadecanoyl, iso-C16) | cytosol | 2.3.1.51 | g.31452.CDS.880 or g.31452.CDS.999 | -
DASYNI16: isohexadecanoyl-phosphatidate cytidylyltransferase | CTP + H+ + 1,2-diisohexadecanoyl-sn-glycerol 3-phosphate (14-methyl-pentadecanoyl, iso-C16) → CDP-1,2-diisohexadecanoylglycerol (14-methyl-pentadecanoyl, iso-C16) + Diphosphate | cytosol | 2.7.7.41 | g.31452.CDS.1805 | -
PGSAI16: isohexadecanoyl-CDPdiacylglycerolsn-glycerol-3-phosphate 3-phosphatidyltransferase | CDP-1,2-diisohexadecanoylglycerol (14-methyl-pentadecanoyl, iso-C16) + Glycerol 3-phosphate → CMP + H+ + Phosphatidylglycerophosphate (14-methylpentadecanoyl, iso-C16) | cytosol | 2.7.8.5 | g.31452.CDS.527 or g.31452.CDS.1182 or g.31452.CDS.1510 | -
AGPAT120: 1-tetradecanoyl-sn-glycerol 3-phosphate O-acyltransferase (n-C12:0) | 1-acyl-sn-glycerol 3-phosphate(2-) + Dodecanoyl-ACP (n-C12:0ACP) → acyl carrier protein + 1,2-didodecanoyl-sn-glycerol 3-phosphate | cytosol | 2.3.1.51 | g.31452.CDS.880 or g.31452.CDS.999 | -
2MBCOATA: 2-methylbutanoyl-CoA[acyl-carrier-protein] transferase | 2-methylbutanoyl-CoA(4-) + acyl carrier protein ⇌ 2-methylbutanoyl-ACP,2-methylbutyryl-ACP + CoA | cytosol | 2.3.1.180 | - | -
AIHPDCOATA: 14-methyl-hexa-decanoyl-ACP[acyl-carrier-protein] transferase | 14-methyl-hexa-decanoyl-ACP + CoA ⇌ acyl carrier protein + fa12coa,Anteiso-C17:0 CoA Anteisoheptadecanoyl-CoA | cytosol | 2.3.1.180 | - | -
IHPDCOATA: 15-methyl-hexa-decanoyl-ACP[acyl-carrier-protein] transferase | 15-methyl-hexa-decanoyl-ACP + CoA ⇌ acyl carrier protein + fa11coa, Iso-C17:0 CoA Isoheptadecanoyl-CoA | cytosol | 2.3.1.180 | - | -
IVCOATA: 3-methylbutanoyl-CoA[acyl-carrier-protein] transferase | acyl carrier protein + Isovaleryl-CoA ⇌ 3-methylbutanoyl-ACP,isovaleryl-ACP + CoA | cytosol | 2.3.1.180 | - | -
STCOATA: stearyl-ACP[acyl-carrier-protein] transferase | CoA + Octadecanoyl-ACP (n-C18:0ACP) ⇌ acyl carrier protein + Stearoyl-CoA (n-C18:0CoA) | cytosol | 2.3.1.180 | - | -
ACOAAGPAT180: stearoyl-1-acylglycerol-3-phosphate O-acyltransferase | 1-octadecanoyl-sn-glycerol 3-phosphate + Stearoyl-CoA (n-C18:0CoA) → CoA + 1,2-dioctadecanoyl-sn-glycerol 3-phosphate | cytosol | 2.3.1.51 | g.31452.CDS.880 or g.31452.CDS.999 | -
DASYN180: CDP-diacylglycerol synthetase (n-C18:0) | CTP + H+ + 1,2-dioctadecanoyl-sn-glycerol 3-phosphate → CDP-1,2-dioctadecanoylglycerol + Diphosphate | cytosol | 2.7.7.41 | g.31452.CDS.1805 | -
PGSA180: Phosphatidylglycerol synthase (n-C18:0) | CDP-1,2-dioctadecanoylglycerol + Glycerol 3-phosphate → CMP + H+ + Phosphatidylglycerophosphate (dioctadecanoyl, n-C18:0) | cytosol | 2.7.8.5 | g.31452.CDS.1510 or g.31452.CDS.1182 or g.31452.CDS.527 | -
PGPP180: phosphatidylglycerol phosphate phosphatase (n-C18:0) | H2O + Phosphatidylglycerophosphate (dioctadecanoyl, n-C18:0) → Phosphatidylglycerol (dioctadecanoyl, n-C18:0) + phosphate | cytosol | 3.1.3.27 | - | -
CLPNS180: stearoyl-cardiolipin synthase | 2 Phosphatidylglycerol (dioctadecanoyl, n-C18:0) ⇌ cardiolipin (tetraoctadecanoyl, n-C18:0) + Glycerol | cytosol | 2.7.8.- | - | -
CLPNSAI17: anteisoheptadecanoyl-cardiolipin synthase | 2 Phosphatidylglycerol (14-methyl-hexadecanoyl, anteiso-C17) ⇌ cardiolipin (14-methyl-hexadecanoyl, anteiso-C17) + Glycerol | cytosol | 2.7.8.- | - | -
CLPNSI17: isoheptadecanoyl-cardiolipin synthase | 2 Phosphatidylglycerol (15-methyl-hexadecanoyl, iso-C17) ⇌ cardiolipin (15-methyl-hexadecanoyl, iso-C17) + Glycerol | cytosol | 2.7.8.- | - | -
PSSA180: Phosphatidylserine syntase (n-C18:0) | CDP-1,2-dioctadecanoylglycerol + L-serine → CMP + H+ + phosphatidylserine (dioctadecanoyl, n-C18:0) | cytosol | 2.7.8.8 | - | -
PSD180: Phosphatidylserine decarboxylase (n-C18:0) | H+ + phosphatidylserine (dioctadecanoyl, n-C18:0) → CO2 + phosphatidylethanolamine (dioctadecanoyl, n-C18:0) | cytosol | 4.1.1.65 | - | -
ACOAAGPATI17: isoheptadecanoyl-1-acylglycerol-3-phosphate O-acyltransferase | 1-isoheptadecanoyl-sn-glycerol 3-phosphate (15-methyl-hexadecanoyl, iso-C17) + fa11coa, Iso-C17:0 CoA Isoheptadecanoyl-CoA → CoA + 1,2-diisoheptadecanoyl-sn-glycerol 3-phosphate (15-methyl-hexadecanoyl, iso-C17) | cytosol | 2.3.1.51 | g.31452.CDS.999 or g.31452.CDS.880 | -
DASYNI17: isoheptadecanoyl-phosphatidate cytidylyltransferase | CTP + H+ + 1,2-diisoheptadecanoyl-sn-glycerol 3-phosphate (15-methyl-hexadecanoyl, iso-C17) → CDP-1,2-diisoheptadecanoylglycerol (15-methyl-hexadecanoyl, iso-C17) + Diphosphate | cytosol | 2.7.7.41 | g.31452.CDS.1805 | -
PGSAI17: isoheptadecanoyl-CDPdiacylglycerolsn-glycerol-3-phosphate 3-phosphatidyltransferase | CDP-1,2-diisoheptadecanoylglycerol (15-methyl-hexadecanoyl, iso-C17) + Glycerol 3-phosphate → CMP + H+ + Phosphatidylglycerophosphate (15-methyl-hexadecanoyl, iso-C17) | cytosol | 2.7.8.5 | g.31452.CDS.527 or g.31452.CDS.1510 or g.31452.CDS.1182 | -
PGPPI17: isoheptadecanoyl-Phosphatidylglycerophosphate phosphohydrolase | H2O + Phosphatidylglycerophosphate (15-methyl-hexadecanoyl, iso-C17) → Phosphatidylglycerol (15-methyl-hexadecanoyl, iso-C17) + phosphate | cytosol | 3.1.3.27 | - | -
PSSAI17: isoheptadecanoyl-CDPdiacylglycerol-serine O-phosphatidyltransferase | CDP-1,2-diisoheptadecanoylglycerol (15-methyl-hexadecanoyl, iso-C17) + L-serine → CMP + H+ + Phosphatidylserine (15-methyl-hexadecanoyl, iso-C17) | cytosol | 2.7.8.8 | - | -
PSDI17: isoheptadecanoyl-phosphatidylserine decarboxylase | H+ + Phosphatidylserine (15-methyl-hexadecanoyl, iso-C17) → CO2 + Phosphatidylethanolamine (15-methyl-hexadecanoyl, iso-C17) | cytosol | 4.1.1.65 | - | -
G3PATI17: isoheptadecanoyl-glycerol-3-phosphate O-acyltransferase | Glycerol 3-phosphate + fa11coa, Iso-C17:0 CoA Isoheptadecanoyl-CoA → 1-isoheptadecanoyl-sn-glycerol 3-phosphate (15-methyl-hexadecanoyl, iso-C17) + CoA | cytosol | 2.3.1.15 | - | -
ACOAAGPATAI17: anteisoheptadecanoyl-1-acylglycerol-3-phosphate O-acyltransferase | 1-anteisoheptadecanoyl-sn-glycerol 3-phosphate (14-methyl-hexadecanoyl, anteiso-C17) + fa12coa,Anteiso-C17:0 CoA Anteisoheptadecanoyl-CoA → CoA + 1,2-dianteisoheptadecanoyl-sn-glycerol 3-phosphate (14-methyl-hexadecanoyl, anteiso-C17) | cytosol | 2.3.1.51 | g.31452.CDS.880 or g.31452.CDS.999 | -
DASYNAI17: anteisoheptadecanoyl-phosphatidate cytidylyltransferase | CTP + H+ + 1,2-dianteisoheptadecanoyl-sn-glycerol 3-phosphate (14-methyl-hexadecanoyl, anteiso-C17) → CDP-1,2-dianteisoheptadecanoylglycerol (14-methyl-hexadecanoyl, anteiso-C17) + Diphosphate | cytosol | 2.7.7.41 | g.31452.CDS.1805 | -
PGSAAI17: anteisoheptadecanoyl-CDPdiacylglycerolsn-glycerol-3-phosphate 3-phosphatidyltransferase | CDP-1,2-dianteisoheptadecanoylglycerol (14-methyl-hexadecanoyl, anteiso-C17) + Glycerol 3-phosphate → CMP + H+ + Phosphatidylglycerophosphate (14-methyl-hexadecanoyl, anteiso-C17) | cytosol | 2.7.8.5 | g.31452.CDS.1510 or g.31452.CDS.1182 or g.31452.CDS.527 | -
PGPPAI17: anteisoheptadecanoyl-Phosphatidylglycerophosphate phosphohydrolase | H2O + Phosphatidylglycerophosphate (14-methyl-hexadecanoyl, anteiso-C17) → Phosphatidylglycerol (14-methyl-hexadecanoyl, anteiso-C17) + phosphate | cytosol | 3.1.3.27 | - | -
PSSAAI17: anteisoheptadecanoyl-CDPdiacylglycerol-serine O-phosphatidyltransferase | CDP-1,2-dianteisoheptadecanoylglycerol (14-methyl-hexadecanoyl, anteiso-C17) + L-serine → CMP + H+ + Phosphatidylserine (14-methyl-hexadecanoyl, anteiso-C17) | cytosol | 2.7.8.8 | - | -
PSDAI17: anteisoheptadecanoyl-phosphatidylserine decarboxylase | H+ + Phosphatidylserine (14-methyl-hexadecanoyl, anteiso-C17) → CO2 + Phosphatidylethanolamine (14-methyl-hexadecanoyl, anteiso-C17) | cytosol | 4.1.1.65 | - | -
G3PATAI17: anteisoheptadecanoyl-glycerol-3-phosphate O-acyltransferase | fa12coa,Anteiso-C17:0 CoA Anteisoheptadecanoyl-CoA + Glycerol 3-phosphate → 1-anteisoheptadecanoyl-sn-glycerol 3-phosphate (14-methyl-hexadecanoyl, anteiso-C17) + CoA | cytosol | 2.3.1.15 | - | -
DASYN120: CDP-diacylglycerol synthetase (n-C12:0) | CTP + H+ + 1,2-didodecanoyl-sn-glycerol 3-phosphate → CDP-1,2-didodecanoylglycerol + Diphosphate | cytosol | 2.7.7.41 | g.31452.CDS.1805 | -
PGSA120: Phosphatidylglycerol synthase (n-C12:0) | CDP-1,2-didodecanoylglycerol + Glycerol 3-phosphate → CMP + H+ + Phosphatidylglycerophosphate (didodecanoyl, n-C12:0) | cytosol | 2.7.8.5 | g.31452.CDS.1510 or g.31452.CDS.1182 or g.31452.CDS.527 | -
AGPAT140: 1-tetradecanoyl-sn-glycerol 3-phosphate O-acyltransferase (n-C14:0) | 1-tetradecanoyl-sn-glycerol 3-phosphate + Myristoyl-ACP (n-C14:0ACP) → acyl carrier protein + 1,2-ditetradecanoyl-sn-glycerol 3-phosphate | cytosol | 2.3.1.51 | g.31452.CDS.880 or g.31452.CDS.999 | -
AGPAT141: 1-tetradec-7-enoyl-sn-glycerol 3-phosphate O-acyltransferase (n-C14:1) | 1-tetradec-7-enoyl-sn-glycerol 3-phosphate + cis-tetradec-7-enoyl-[acyl-carrier protein] (n-C14:1) → acyl carrier protein + 1,2-ditetradec-7-enoyl-sn-glycerol 3-phosphate | cytosol | 2.3.1.51 | g.31452.CDS.880 or g.31452.CDS.999 | -
DASYN141: CDP-diacylglycerol synthetase (n-C14:1) | CTP + H+ + 1,2-ditetradec-7-enoyl-sn-glycerol 3-phosphate → CDP-1,2-ditetradec-7-enoylglycerol + Diphosphate | cytosol | 2.7.7.41 | g.31452.CDS.1805 | -
PGSA141: Phosphatidylglycerol synthase (n-C14:1) | CDP-1,2-ditetradec-7-enoylglycerol + Glycerol 3-phosphate → CMP + H+ + Phosphatidylglycerophosphate (ditetradec-7-enoyl, n-C14:1) | cytosol | 2.7.8.5 | g.31452.CDS.527 or g.31452.CDS.1510 or g.31452.CDS.1182 | -
AGPAT160: 1-hexadecanoyl-sn-glycerol 3-phosphate O-acyltransferase (n-C16:0) | 1-hexadecanoyl-sn-glycerol 3-phosphate + Palmitoyl-ACP (n-C16:0ACP) → acyl carrier protein + 1,2-dihexadecanoyl-sn-glycerol 3-phosphate | cytosol | 2.3.1.51 | g.31452.CDS.999 or g.31452.CDS.880 | -
AGPAT161: 1-hexadec-7-enoyl-sn-glycerol 3-phosphate O-acyltransferase (n-C16:1) | 1-hexadec-9-enoyl-sn-glycerol 3-phosphate + cis-hexadec-9-enoyl-[acyl-carrier protein] (n-C16:1) → acyl carrier protein + 1,2-dihexadec-9-enoyl-sn-glycerol 3-phosphate | cytosol | 2.3.1.51 | g.31452.CDS.999 or g.31452.CDS.880 | -
DASYN161: CDP-diacylglycerol synthetase (n-C16:1) | CTP + H+ + 1,2-dihexadec-9-enoyl-sn-glycerol 3-phosphate → CDP-1,2-dihexadec-9-enoylglycerol + Diphosphate | cytosol | 2.7.7.41 | g.31452.CDS.1805 | -
PGSA161: Phosphatidylglycerol synthase (n-C16:1) | CDP-1,2-dihexadec-9-enoylglycerol + Glycerol 3-phosphate → CMP + H+ + Phosphatidylglycerophosphate (dihexadec-9-enoyl, n-C16:1) | cytosol | 2.7.8.5 | g.31452.CDS.527 or g.31452.CDS.1510 or g.31452.CDS.1182 | -
AGPAT181: 1-octadec-7-enoyl-sn-glycerol 3-phosphate O-acyltransferase (n-C18:1) | 1-octadec-11-enoyl-sn-glycerol 3-phosphate + cis-octadec-11-enoyl-[acyl-carrier protein] (n-C18:1) → acyl carrier protein + 1,2-dioctadec-11-enoyl-sn-glycerol 3-phosphate | cytosol | 2.3.1.51 | g.31452.CDS.880 or g.31452.CDS.999 | -
DASYN181: CDP-diacylglycerol synthetase (n-C18:1) | CTP + H+ + 1,2-dioctadec-11-enoyl-sn-glycerol 3-phosphate → CDP-1,2-dioctadec-11-enoylglycerol + Diphosphate | cytosol | 2.7.7.41 | g.31452.CDS.1805 | -
PGSA181: Phosphatidylglycerol synthase (n-C18:1) | CDP-1,2-dioctadec-11-enoylglycerol + Glycerol 3-phosphate → CMP + H+ + Phosphatidylglycerophosphate (dioctadec-11-enoyl, n-C18:1) | cytosol | 2.7.8.5 | g.31452.CDS.1182 or g.31452.CDS.1510 or g.31452.CDS.527 | -
GPDDA1: Glycerophosphodiester Phosphodiesterase (Glycerophosphocholine) | sn-Glycero-3-phosphocholine + H2O → Choline + Glycerol 3-phosphate + H+ | cytosol | 3.1.4.2, 3.1.4.46 | g.31452.CDS.496 | -
G3PAT180: glycerol-3-phosphate acyltransferase (C18:0) | Glycerol 3-phosphate + Octadecanoyl-ACP (n-C18:0ACP) → 1-octadecanoyl-sn-glycerol 3-phosphate + acyl carrier protein | cytosol | 2.3.1.15 | - | -
AGPAT180: 1-octadecanoyl-sn-glycerol 3-phosphate O-acyltransferase (n-C18:0) | 1-octadecanoyl-sn-glycerol 3-phosphate + Octadecanoyl-ACP (n-C18:0ACP) → acyl carrier protein + 1,2-dioctadecanoyl-sn-glycerol 3-phosphate | cytosol | 2.3.1.51 | g.31452.CDS.880 or g.31452.CDS.999 | -
LPLIPAL1A180: Lysophospholipase L1 (2-acylglycerophosphotidate, n-C18:0) | 1-octadecanoyl-sn-glycerol 3-phosphate + H2O → Glycerol 3-phosphate + H+ + octadecanoate (n-C18:0) | cytosol | 3.1.1.5 | g.31452.CDS.952 or g.31452.CDS.983 | -
G3PCT: glycerol-3-phosphate cytidylyltransferase | CTP + Glycerol 3-phosphate + H+ → CDPglycerol + Diphosphate | cytosol | 2.7.7.39 | - | -
G3PD1: Glycerol-3-Phosphate Dehydrogenase (NAD) | Glycerol 3-phosphate + NAD+ ⇌ Dihydroxyacetone phosphate + H+ + NADH | cytosol | 1.1.1.94 | g.31452.CDS.114 or g.31452.CDS.114 | -
ALKP: Alkaline Phosphatase | Dihydroxyacetone phosphate + H2O → glycerone + phosphate | cytosol | 3.1.3.1 | g.31452.CDS.1655 | -
DHAK: dihydroxyacetone kinase | ATP + glycerone → ADP + Dihydroxyacetone phosphate + H+ | cytosol | 2.7.1.29 | g.31452.CDS.1206 or g.31452.CDS.1519 | -
G3PD2: glycerol-3-phosphate dehydrogenase (NADP) | Glycerol 3-phosphate + NADP+ → Dihydroxyacetone phosphate + H+ + NADPH | cytosol | 1.1.1.94 | g.31452.CDS.114 or g.31452.CDS.114 | -
LPLIPAL1A120: Lysophospholipase L1 (2-acylglycerophosphotidate, n-C12:0) | 1-acyl-sn-glycerol 3-phosphate(2-) + H2O → laurate + Glycerol 3-phosphate + H+ | cytosol | 3.1.1.5 | g.31452.CDS.952 or g.31452.CDS.983 | -
LPLIPAL1A140: Lysophospholipase L1 (2-acylglycerophosphotidate, n-C14:0) | 1-tetradecanoyl-sn-glycerol 3-phosphate + H2O → Glycerol 3-phosphate + H+ + tetradecanoate (n-C14:0) | cytosol | 3.1.1.5 | g.31452.CDS.952 or g.31452.CDS.983 | -
LPLIPAL1A141: Lysophospholipase L1 (2-acylglycerophosphotidate, n-C14:1) | 1-tetradec-7-enoyl-sn-glycerol 3-phosphate + H2O → Glycerol 3-phosphate + H+ + tetradecenoate (n-C14:1) | cytosol | 3.1.1.5 | g.31452.CDS.952 or g.31452.CDS.983 | -
LPLIPAL1A160: Lysophospholipase L1 (2-acylglycerophosphotidate, n-C16:0) | 1-hexadecanoyl-sn-glycerol 3-phosphate + H2O → Glycerol 3-phosphate + H+ + Hexadecanoate (n-C16:0) | cytosol | 3.1.1.5 | g.31452.CDS.952 or g.31452.CDS.983 | -
LPLIPAL1A161: Lysophospholipase L1 (2-acylglycerophosphotidate, n-C16:1) | 1-hexadec-9-enoyl-sn-glycerol 3-phosphate + H2O → Glycerol 3-phosphate + H+ + Hexadecenoate (n-C16:1) | cytosol | 3.1.1.5 | g.31452.CDS.952 or g.31452.CDS.983 | -
LPLIPAL1A181: Lysophospholipase L1 (2-acylglycerophosphotidate, n-C18:1) | 1-octadec-11-enoyl-sn-glycerol 3-phosphate + H2O → Glycerol 3-phosphate + H+ + octadecenoate (n-C18:1) | cytosol | 3.1.1.5 | g.31452.CDS.952 or g.31452.CDS.983 | -
LPLIPAL1E120: Lysophospholipase L1 (2-acylglycerophosphoethanolamine, n-C12:0) | 1-Acyl-sn-glycero-3-phosphoethanolamine (n-C12:0) + H2O → laurate + sn-Glycero-3-phosphoethanolamine + H+ | cytosol | 3.1.1.5 | g.31452.CDS.952 or g.31452.CDS.983 | -
GPDDA2: Glycerophosphodiester phosphodiesterase (Glycerophosphoethanolamine) | sn-Glycero-3-phosphoethanolamine + H2O → Ethanolamine + Glycerol 3-phosphate + H+ | cytosol | 3.1.4.46 | g.31452.CDS.496 | -
LPLIPAL1E140: Lysophospholipase L1 (2-acylglycerophosphoethanolamine, n-C14:0) | 1-Acyl-sn-glycero-3-phosphoethanolamine (n-C14:0) + H2O → sn-Glycero-3-phosphoethanolamine + H+ + tetradecanoate (n-C14:0) | cytosol | 3.1.1.5 | g.31452.CDS.952 or g.31452.CDS.983 | -
LPLIPAL1E141: Lysophospholipase L1 (2-acylglycerophosphoethanolamine, n-C14:1) | 1-Acyl-sn-glycero-3-phosphoethanolamine (n-C14:1) + H2O → sn-Glycero-3-phosphoethanolamine + H+ + tetradecenoate (n-C14:1) | cytosol | 3.1.1.5 | g.31452.CDS.952 or g.31452.CDS.983 | -
LPLIPAL1E160: Lysophospholipase L1 (2-acylglycerophosphoethanolamine, n-C16:0) | 1-Acyl-sn-glycero-3-phosphoethanolamine (n-C16:0) + H2O → sn-Glycero-3-phosphoethanolamine + H+ + Hexadecanoate (n-C16:0) | cytosol | 3.1.1.5 | g.31452.CDS.952 or g.31452.CDS.983 | -
LPLIPAL1E161: Lysophospholipase L1 (2-acylglycerophosphoethanolamine, n-C16:1) | 1-Acyl-sn-glycero-3-phosphoethanolamine (n-C16:1) + H2O → sn-Glycero-3-phosphoethanolamine + H+ + Hexadecenoate (n-C16:1) | cytosol | 3.1.1.5 | g.31452.CDS.952 or g.31452.CDS.983 | -
LPLIPAL1E180: Lysophospholipase L1 (2-acylglycerophosphoethanolamine, n-C18:0) | 1-Acyl-sn-glycero-3-phosphoethanolamine (n-C18:0) + H2O → sn-Glycero-3-phosphoethanolamine + H+ + octadecanoate (n-C18:0) | cytosol | 3.1.1.5 | g.31452.CDS.952 or g.31452.CDS.983 | -
LPLIPAL1E181: Lysophospholipase L1 (2-acylglycerophosphoethanolamine, n-C18:1) | 1-Acyl-sn-glycero-3-phosphoethanolamine (n-C18:1) + H2O → sn-Glycero-3-phosphoethanolamine + H+ + octadecenoate (n-C18:1) | cytosol | 3.1.1.5 | g.31452.CDS.952 or g.31452.CDS.983 | -
LPLIPAL1G120: Lysophospholipase L1 (2-acylglycerophosphoglycerol, n-C12:0) | 1-Acyl-sn-glycero-3-phosphoglycerol (n-C12:0) + H2O → laurate + Glycerophosphoglycerol + H+ | cytosol | 3.1.1.5 | g.31452.CDS.952 or g.31452.CDS.983 | -
GPDDA4: Glycerophosphodiester phosphodiesterase (Glycerophosphoglycerol) | Glycerophosphoglycerol + H2O → Glycerol 3-phosphate + Glycerol + H+ | cytosol | 3.1.4.46 | g.31452.CDS.496 | -
LPLIPAL1G140: Lysophospholipase L1 (2-acylglycerophosphoglycerol, n-C14:0) | 1-Acyl-sn-glycero-3-phosphoglycerol (n-C14:0) + H2O → Glycerophosphoglycerol + H+ + tetradecanoate (n-C14:0) | cytosol | 3.1.1.5 | g.31452.CDS.952 or g.31452.CDS.983 | -
LPLIPAL1G141: Lysophospholipase L1 (2-acylglycerophosphoglycerol, n-C14:1) | 1-Acyl-sn-glycero-3-phosphoglycerol (n-C14:1) + H2O → Glycerophosphoglycerol + H+ + tetradecenoate (n-C14:1) | cytosol | 3.1.1.5 | g.31452.CDS.952 or g.31452.CDS.983 | -
LPLIPAL1G160: Lysophospholipase L1 (2-acylglycerophosphoglycerol, n-C16:0) | 1-Acyl-sn-glycero-3-phosphoglycerol (n-C16:0) + H2O → Glycerophosphoglycerol + H+ + Hexadecanoate (n-C16:0) | cytosol | 3.1.1.5 | g.31452.CDS.952 or g.31452.CDS.983 | -
LPLIPAL1G161: Lysophospholipase L1 (2-acylglycerophosphoglycerol, n-C16:1) | 1-Acyl-sn-glycero-3-phosphoglycerol (n-C16:1) + H2O → Glycerophosphoglycerol + H+ + Hexadecenoate (n-C16:1) | cytosol | 3.1.1.5 | g.31452.CDS.952 or g.31452.CDS.983 | -
LPLIPAL1G180: Lysophospholipase L1 (2-acylglycerophosphoglycerol, n-C18:0) | 1-Acyl-sn-glycero-3-phosphoglycerol (n-C18:0) + H2O → Glycerophosphoglycerol + H+ + octadecanoate (n-C18:0) | cytosol | 3.1.1.5 | g.31452.CDS.952 or g.31452.CDS.983 | -
LPLIPAL1G181: Lysophospholipase L1 (2-acylglycerophosphoglycerol, n-C18:1) | 1-Acyl-sn-glycero-3-phosphoglycerol (n-C18:1) + H2O → Glycerophosphoglycerol + H+ + octadecenoate (n-C18:1) | cytosol | 3.1.1.5 | g.31452.CDS.952 or g.31452.CDS.983 | -
LPLIPAL2A120: Lysophospholipase L2 (2-acylglycerophosphotidate, n-C12:0) | 2-dodecanoyl-sn-glycerol 3-phosphate + H2O → laurate + Glycerol 3-phosphate + 2 H+ | cytosol | 3.1.1.5 | g.31452.CDS.952 or g.31452.CDS.983 | -
LPLIPAL2A140: Lysophospholipase L2 (2-acylglycerophosphotidate, n-C14:0) | 2-tetradecanoyl-sn-glycerol 3-phosphate + H2O → Glycerol 3-phosphate + 2 H+ + tetradecanoate (n-C14:0) | cytosol | 3.1.1.5 | g.31452.CDS.952 or g.31452.CDS.983 | -
LPLIPAL2A141: Lysophospholipase L2 (2-acylglycerophosphotidate, n-C14:1) | 2-tetradec-7-enoyl-sn-glycerol 3-phosphate + H2O → Glycerol 3-phosphate + 2 H+ + tetradecenoate (n-C14:1) | cytosol | 3.1.1.5 | g.31452.CDS.952 or g.31452.CDS.983 | -
LPLIPAL2A160: Lysophospholipase L2 (2-acylglycerophosphotidate, n-C16:0) | 2-hexadecanoyl-sn-glycerol 3-phosphate + H2O → Glycerol 3-phosphate + 2 H+ + Hexadecanoate (n-C16:0) | cytosol | 3.1.1.5 | g.31452.CDS.952 or g.31452.CDS.983 | -
LPLIPAL2A161: Lysophospholipase L2 (2-acylglycerophosphotidate, n-C16:1) | 2-hexadec-9-enoyl-sn-glycerol 3-phosphate + H2O → Glycerol 3-phosphate + 2 H+ + Hexadecenoate (n-C16:1) | cytosol | 3.1.1.5 | g.31452.CDS.952 or g.31452.CDS.983 | -
LPLIPAL2A180: Lysophospholipase L2 (2-acylglycerophosphotidate, n-C18:0) | 2-octadecanoyl-sn-glycerol 3-phosphate + H2O → Glycerol 3-phosphate + 2 H+ + octadecanoate (n-C18:0) | cytosol | 3.1.1.5 | g.31452.CDS.952 or g.31452.CDS.983 | -
LPLIPAL2A181: Lysophospholipase L2 (2-acylglycerophosphotidate, n-C18:1) | 2-octadec-11-enoyl-sn-glycerol 3-phosphate + H2O → Glycerol 3-phosphate + 2 H+ + octadecenoate (n-C18:1) | cytosol | 3.1.1.5 | g.31452.CDS.952 or g.31452.CDS.983 | -
LPLIPAL2E120: Lysophospholipase L2 (2-acylglycerophosphoethanolamine, n-C12:0) | 2-Acyl-sn-glycero-3-phosphoethanolamine (n-C12:0) + H2O → laurate + sn-Glycero-3-phosphoethanolamine + H+ | cytosol | 3.1.1.5 | g.31452.CDS.952 or g.31452.CDS.983 | -
LPLIPAL2E140: Lysophospholipase L2 (2-acylglycerophosphoethanolamine, n-C14:0) | 2-Acyl-sn-glycero-3-phosphoethanolamine (n-C14:0) + H2O → sn-Glycero-3-phosphoethanolamine + H+ + tetradecanoate (n-C14:0) | cytosol | 3.1.1.5 | g.31452.CDS.952 or g.31452.CDS.983 | -
LPLIPAL2E141: Lysophospholipase L2 (2-acylglycerophosphoethanolamine, n-C14:1) | 2-Acyl-sn-glycero-3-phosphoethanolamine (n-C14:1) + H2O → sn-Glycero-3-phosphoethanolamine + H+ + tetradecenoate (n-C14:1) | cytosol | 3.1.1.5 | g.31452.CDS.952 or g.31452.CDS.983 | -
LPLIPAL2E160: Lysophospholipase L2 (2-acylglycerophosphoethanolamine, n-C16:0) | 2-Acyl-sn-glycero-3-phosphoethanolamine (n-C16:0) + H2O → sn-Glycero-3-phosphoethanolamine + H+ + Hexadecanoate (n-C16:0) | cytosol | 3.1.1.5 | g.31452.CDS.952 or g.31452.CDS.983 | -
LPLIPAL2E161: Lysophospholipase L2 (2-acylglycerophosphoethanolamine, n-C16:1) | 2-Acyl-sn-glycero-3-phosphoethanolamine (n-C16:1) + H2O → sn-Glycero-3-phosphoethanolamine + H+ + Hexadecenoate (n-C16:1) | cytosol | 3.1.1.5 | g.31452.CDS.952 or g.31452.CDS.983 | -
LPLIPAL2E180: Lysophospholipase L2 (2-acylglycerophosphoethanolamine, n-C18:0) | 2-Acyl-sn-glycero-3-phosphoethanolamine (n-C18:0) + H2O → sn-Glycero-3-phosphoethanolamine + H+ + octadecanoate (n-C18:0) | cytosol | 3.1.1.5 | g.31452.CDS.952 or g.31452.CDS.983 | -
LPLIPAL2E181: Lysophospholipase L2 (2-acylglycerophosphoethanolamine, n-C18:1) | 2-Acyl-sn-glycero-3-phosphoethanolamine (n-C18:1) + H2O → sn-Glycero-3-phosphoethanolamine + H+ + octadecenoate (n-C18:1) | cytosol | 3.1.1.5 | g.31452.CDS.952 or g.31452.CDS.983 | -
LPLIPAL2G120: Lysophospholipase L2 (2-acylglycerophosphoglycerol, n-C12:0) | 2-Acyl-sn-glycero-3-phosphoglycerol (n-C12:0) + H2O → laurate + Glycerophosphoglycerol + H+ | cytosol | 3.1.1.5 | g.31452.CDS.952 or g.31452.CDS.983 | -
LPLIPAL2G140: Lysophospholipase L2 (2-acylglycerophosphoglycerol, n-C14:0) | 2-Acyl-sn-glycero-3-phosphoglycerol (n-C14:0) + H2O → Glycerophosphoglycerol + H+ + tetradecanoate (n-C14:0) | cytosol | 3.1.1.5 | g.31452.CDS.952 or g.31452.CDS.983 | -
LPLIPAL2G141: Lysophospholipase L2 (2-acylglycerophosphoglycerol, n-C14:1) | 2-Acyl-sn-glycero-3-phosphoglycerol (n-C14:1) + H2O → Glycerophosphoglycerol + H+ + tetradecenoate (n-C14:1) | cytosol | 3.1.1.5 | g.31452.CDS.952 or g.31452.CDS.983 | -
LPLIPAL2G160: Lysophospholipase L2 (2-acylglycerophosphoglycerol, n-C16:0) | 2-Acyl-sn-glycero-3-phosphoglycerol (n-C16:0) + H2O → Glycerophosphoglycerol + H+ + Hexadecanoate (n-C16:0) | cytosol | 3.1.1.5 | g.31452.CDS.952 or g.31452.CDS.983 | -
LPLIPAL2G161: Lysophospholipase L2 (2-acylglycerophosphoglycerol, n-C16:1) | 2-Acyl-sn-glycero-3-phosphoglycerol (n-C16:1) + H2O → Glycerophosphoglycerol + H+ + Hexadecenoate (n-C16:1) | cytosol | 3.1.1.5 | g.31452.CDS.952 or g.31452.CDS.983 | -
LPLIPAL2G180: Lysophospholipase L2 (2-acylglycerophosphoglycerol, n-C18:0) | 2-Acyl-sn-glycero-3-phosphoglycerol (n-C18:0) + H2O → Glycerophosphoglycerol + H+ + octadecanoate (n-C18:0) | cytosol | 3.1.1.5 | g.31452.CDS.952 or g.31452.CDS.983 | -
LPLIPAL2G181: Lysophospholipase L2 (2-acylglycerophosphoglycerol, n-C18:1) | 2-Acyl-sn-glycero-3-phosphoglycerol (n-C18:1) + H2O → Glycerophosphoglycerol + H+ + octadecenoate (n-C18:1) | cytosol | 3.1.1.5 | g.31452.CDS.952 or g.31452.CDS.983 | -
PETHCT: Phosphoethanolamine Cytidyltransferase | CTP + O-phosphonatoethanaminium(1-) + H+ → CDP-ethanolamine(1-) + Diphosphate | cytosol | 2.7.7.14 | g.31452.CDS.1830 | -

Genes: g.31452.CDS.999, g.31452.CDS.880, g.31452.CDS.1655, g.31452.CDS.1805, g.31452.CDS.1206, g.31452.CDS.1519, g.31452.CDS.114, g.31452.CDS.496, g.31452.CDS.952, g.31452.CDS.983, g.31452.CDS.1830, g.31452.CDS.1510, g.31452.CDS.1182, g.31452.CDS.527